Entner-Doudoroff pathway in Maritalea myrionectae

Class: Carbohydrate metabolism. Proteins placed by automatic annotation (unreviewed entries).

Member: phosphogluconate dehydratase (EC 4.2.1.12). Genes: edd (MXMO3_03137, A0A2R4MI77)
  6-phospho-D-gluconate = 2-dehydro-3-deoxy-6-phospho-D-gluconate + H2O [RHEA:17277]
